Porphyrin metabolism - Sulfitobacter pontiacus
KEGG pathway spot00860
Organism: Sulfitobacter pontiacus (Prokaryotes > Bacteria > Alphaproteobacteria > Sulfitobacter)
The steps and any description are KEGG's general ones. This genome's genes are matched to them by orthology.
Only part of this genome's gene assignments is listed here.
Class: Metabolism > Metabolism of cofactors and vitamins

Porphyrins are a group of chemical compounds with the backbone ring structure consisting of four linked pyrrole units. Metal complexes of porphyrins, as well as those of corrinoids with the one-carbon shorter ring structure, play important biological roles. They include iron-containing heme, magnesium-containing chlorophyll, nickel-containing coenzyme F430 and cobalt-containing cobamide (such as vitamin B12 coenzyme) as shown in this map.

## Cobalamin biosynthesis, aerobic, uroporphyrinogen III => precorrin 2 => cobyrinate a,c-diamide (module M00925, complete in this genome)
Step 1: Uroporphyrinogen III => Precorrin 2. 2 S-Adenosyl-L-methionine + Uroporphyrinogen III <=> 2 S-Adenosyl-L-homocysteine + Precorrin 2 (R03194, EC 2.1.1.107). Catalysed by uroporphyrin-III C-methyltransferase / precorrin-2 dehydrogenase / sirohydrochlorin ferrochelatase: cobA (G6548_02820), cobA (G6548_08480); uroporphyrin-III C-methyltransferase: cobA (G6548_14695).
Step 2: Precorrin 2 => Precorrin 3A. S-Adenosyl-L-methionine + Precorrin 2 <=> S-Adenosyl-L-homocysteine + Precorrin 3A + H+ (R03948, EC 2.1.1.130). Catalysed by precorrin-2/cobalt-factor-2 C20-methyltransferase: G6548_14660.
Step 3: Precorrin 3A => Precorrin 3B. Precorrin 3A + Oxygen + NADH + H+ <=> Precorrin 3B + NAD+ + H2O (R05217, EC 1.14.13.83). Catalysed by precorrin-3B synthase: cobG (G6548_14650).
Step 4: Precorrin 3B => Precorrin 4. S-Adenosyl-L-methionine + Precorrin 3B <=> S-Adenosyl-L-homocysteine + Precorrin 4 (R05180, EC 2.1.1.131). Catalysed by precorrin-3B C17-methyltransferase / cobalt-factor III methyltransferase: cobJ (G6548_14665).
Step 5: Precorrin 4 => Precorrin 5. S-Adenosyl-L-methionine + Precorrin 4 <=> S-Adenosyl-L-homocysteine + Precorrin 5 (R05181, EC 2.1.1.133). Catalysed by precorrin-4/cobalt-precorrin-4 C11-methyltransferase: cobM (G6548_14685).
Step 6: Precorrin 5 => Precorrin 6X. Precorrin 6X + Acetate + S-Adenosyl-L-homocysteine <=> Precorrin 5 + S-Adenosyl-L-methionine + H2O (R05219, EC 2.1.1.152). Catalysed by precorrin-6A synthase: G6548_14705.
Step 7: Precorrin 6X => Precorrin 6Y. Precorrin 6Y + NADP+ <=> Precorrin 6X + NADPH + H+ (R05150, EC 1.3.1.54). Catalysed by precorrin-6A/cobalt-precorrin-6A reductase: G6548_10695, G6548_14670.
Step 8: Precorrin 6Y => Precorrin 8X. 2 S-Adenosyl-L-methionine + Precorrin 6Y <=> 2 S-Adenosyl-L-homocysteine + Precorrin 8X + CO2 (R05149, EC 2.1.1.132). Catalysed by precorrin-6B C5,15-methyltransferase / cobalt-precorrin-6B C5,C15-methyltransferase: cbiE (G6548_14675).
Step 9: Precorrin 8X <=> Hydrogenobyrinate (R05177, EC 5.4.99.61). Catalysed by precorrin-8X/cobalt-precorrin-8 methylmutase: G6548_14655.
Step 10: Hydrogenobyrinate => Hydrogenobyrinate a,c diamide. Hydrogenobyrinate + 2 L-Glutamine + 2 ATP + 2 H2O <=> Hydrogenobyrinate a,c diamide + 2 Orthophosphate + 2 L-Glutamate + 2 ADP (R05224, EC 6.3.5.9). Catalysed by cobyrinic acid a,c-diamide synthase: G6548_14690.
Step 11: Hydrogenobyrinate a,c diamide => Cob(II)yrinate a,c diamide. Hydrogenobyrinate a,c diamide + Cobalt ion + ATP + H2O <=> Cob(II)yrinate a,c diamide + Orthophosphate + ADP + H+ (R05227, EC 6.6.1.2). Catalysed by cobaltochelatase CobN: cobN (G6548_14645); cobaltochelatase CobS: cobS (G6548_11455); cobaltochelatase CobT: cobT (G6548_11460).

## Cobalamin biosynthesis, cobyrinate a,c-diamide => cobalamin (module M00122, complete in this genome)
Step 1: Cob(II)yrinate a,c diamide => Adenosyl cobyrinate a,c diamide. 2 ATP + 2 Cob(II)yrinate a,c diamide + [Reduced NADPH---hemoprotein reductase] <=> 2 Triphosphate + 2 Adenosyl cobyrinate a,c diamide + [Oxidized NADPH---hemoprotein reductase] (R12184, EC 2.5.1.17). Catalysed by cob(I)alamin adenosyltransferase: G6548_14105; cob(I)alamin adenosyltransferase: cobO (G6548_06195).
Step 2: Adenosyl cobyrinate a,c diamide => Adenosyl cobyrinate hexaamide. Adenosyl cobyrinate a,c diamide + 4 L-Glutamine + 4 ATP + 4 H2O <=> Adenosyl cobyrinate hexaamide + 4 L-Glutamate + 4 Orthophosphate + 4 ADP (R05225, EC 6.3.5.10). Catalysed by adenosylcobyric acid synthase: G6548_14630.
Step 3: Adenosyl cobyrinate hexaamide => Adenosyl cobinamide. ATP + Adenosyl cobyrinate hexaamide + (R)-1-Aminopropan-2-ol <=> ADP + Orthophosphate + Adenosyl cobinamide (R07302, EC 6.3.1.10). Catalysed by adenosylcobinamide-phosphate synthase: cobD (G6548_06180).
Step 4: Adenosyl cobinamide => Adenosyl cobinamide phosphate. Adenosyl cobinamide + ATP <=> Adenosyl cobinamide phosphate + ADP (R05221, EC 2.7.1.156). Catalysed by adenosylcobinamide kinase / adenosylcobinamide-phosphate guanylyltransferase: cobU (G6548_06200). Alternatively: Adenosyl cobinamide + GTP <=> Adenosyl cobinamide phosphate + GDP (R06558, EC 2.7.1.156). Catalysed by adenosylcobinamide kinase / adenosylcobinamide-phosphate guanylyltransferase: cobU.
- Alternative to steps 3-4: Adenosyl cobyrinate hexaamide => Adenosyl cobinamide phosphate. Adenosyl cobyrinate hexaamide + D-1-Aminopropan-2-ol O-phosphate + ATP <=> Adenosyl cobinamide phosphate + ADP + Orthophosphate (R06529, EC 6.3.1.10). Catalysed by adenosylcobinamide-phosphate synthase: cobD.
Step 5: Adenosyl cobinamide phosphate => Adenosine-GDP-cobinamide. Adenosyl cobinamide phosphate + GTP <=> Adenosine-GDP-cobinamide + Diphosphate (R05222, EC 2.7.7.62). Catalysed by adenosylcobinamide kinase / adenosylcobinamide-phosphate guanylyltransferase: cobU.
Step 6: New starting compound: Dimethylbenzimidazole => N1-(5-Phospho-alpha-D-ribosyl)-5,6-dimethylbenzimidazole. Nicotinate D-ribonucleotide + Dimethylbenzimidazole <=> Nicotinate + N1-(5-Phospho-alpha-D-ribosyl)-5,6-dimethylbenzimidazole + H+ (R04148, EC 2.4.2.21). Catalysed by nicotinate-nucleotide--dimethylbenzimidazole phosphoribosyltransferase: cobT (G6548_06205).
Step 7: N1-(5-Phospho-alpha-D-ribosyl)-5,6-dimethylbenzimidazole => alpha-Ribazole. N1-(5-Phospho-alpha-D-ribosyl)-5,6-dimethylbenzimidazole + H2O <=> alpha-Ribazole + Orthophosphate (R04594, EC 3.1.3.73). Catalysed by alpha-ribazole phosphatase: G6548_03595.
Step 8: Adenosine-GDP-cobinamide + alpha-Ribazole => Cobamide coenzyme. Cobamide coenzyme + GMP <=> Adenosine-GDP-cobinamide + alpha-Ribazole (R05223, EC 2.7.8.26). Catalysed by adenosylcobinamide-GDP ribazoletransferase: G6548_06210.

## Cobalamin biosynthesis, anaerobic, uroporphyrinogen III => sirohydrochlorin => cobyrinate a,c-diamide (module M00924, partly present)
Step 1: Uroporphyrinogen III => Precorrin 2. Reaction R03194 (cobA), as in step 1 of module M00925.
Step 2: Precorrin 2 => Sirohydrochlorin. Precorrin 2 + NAD+ <=> Sirohydrochlorin + NADH + H+ (R03947, EC 1.3.1.76). Catalysed by uroporphyrin-III C-methyltransferase / precorrin-2 dehydrogenase / sirohydrochlorin ferrochelatase: cobA.
Step 3: Sirohydrochlorin => Cobalt-sirohydrochlorin. Reaction R05807.
Step 4: Cobalt-sirohydrochlorin => Cobalt-factor III. Cobalt-sirohydrochlorin + S-Adenosyl-L-methionine <=> Cobalt-factor III + S-Adenosyl-L-homocysteine (R05808, EC 2.1.1.151). Catalysed by precorrin-2/cobalt-factor-2 C20-methyltransferase: G6548_14660.
Step 5: Cobalt-factor III => Cobalt-precorrin 4. S-Adenosyl-L-methionine + Cobalt-factor III + Reduced acceptor <=> S-Adenosyl-L-homocysteine + Cobalt-precorrin 4 + Acceptor (R11580, EC 2.1.1.272). Catalysed by precorrin-3B C17-methyltransferase / cobalt-factor III methyltransferase: cobJ.
Step 6: Cobalt-precorrin 4 => Cobalt-precorrin 5A. Cobalt-precorrin 4 + S-Adenosyl-L-methionine <=> Cobalt-precorrin 5A + S-Adenosyl-L-homocysteine (R05810, EC 2.1.1.271). Catalysed by precorrin-4/cobalt-precorrin-4 C11-methyltransferase: cobM.
Step 7: Cobalt-precorrin 5A => Cobalt-precorrin 5B. Cobalt-precorrin 5A + H2O <=> Cobalt-precorrin 5B + Acetaldehyde (R07772, EC 3.7.1.12). Catalysed by cobalt-precorrin 5A hydrolase: G6548_14680.
Step 8: Cobalt-precorrin 5B => Cobalt-precorrin 6. Reaction R07773.
Step 9: Cobalt-precorrin 6 => Cobalt-dihydro-precorrin 6. Cobalt-precorrin 6 + NADH + H+ <=> Cobalt-dihydro-precorrin 6 + NAD+ (R05812, EC 1.3.1.106). Catalysed by precorrin-6A/cobalt-precorrin-6A reductase: G6548_10695, G6548_14670.
Step 10: Cobalt-dihydro-precorrin 6 => Cobalt-precorrin 7. Cobalt-dihydro-precorrin 6 + S-Adenosyl-L-methionine <=> Cobalt-precorrin 7 + S-Adenosyl-L-homocysteine + CO2 (R07774, EC 2.1.1.196). Catalysed by precorrin-6B C5,15-methyltransferase / cobalt-precorrin-6B C5,C15-methyltransferase: cbiE.
Step 11: Cobalt-precorrin 7 => Cobalt-precorrin 8. Cobalt-precorrin 7 + S-Adenosyl-L-methionine <=> Cobalt-precorrin 8 + S-Adenosyl-L-homocysteine (R07775, EC 2.1.1.289). Catalysed by precorrin-6B C5,15-methyltransferase / cobalt-precorrin-6B C5,C15-methyltransferase: cbiE.
Step 12: Cobalt-precorrin 8 <=> Cobyrinate (R05814, EC 5.4.99.60). Catalysed by precorrin-8X/cobalt-precorrin-8 methylmutase: G6548_14655.
Step 13: Cobyrinate => Cob(II)yrinate a,c diamide. Cobyrinate + 2 L-Glutamine + 2 ATP + 2 H2O <=> Cob(II)yrinate a,c diamide + 2 L-Glutamate + 2 ADP + 2 Orthophosphate (R05815, EC 6.3.5.11). Catalysed by cobyrinic acid a,c-diamide synthase: G6548_14690.

## Heme biosynthesis, plants and bacteria, glutamate => heme (module M00121, partly present)
Step 1: L-Glutamate => L-Glutamyl-tRNA(Glu). tRNA(Glu) + L-Glutamate + ATP <=> L-Glutamyl-tRNA(Glu) + Diphosphate + AMP (R05578, EC 6.1.1.17). Catalysed by glutamyl-tRNA synthetase: G6548_03760, G6548_10850.
Step 2: L-Glutamyl-tRNA(Glu) => (S)-4-Amino-5-oxopentanoate. Reaction R04109.
Step 3: (S)-4-Amino-5-oxopentanoate => 5-Aminolevulinate. Reaction R02272.
Step 4: 5-Aminolevulinate => Porphobilinogen. 2 5-Aminolevulinate <=> Porphobilinogen + 2 H2O (R00036, EC 4.2.1.24). Catalysed by porphobilinogen synthase: hemB (G6548_09630).
Step 5: Porphobilinogen => Hydroxymethylbilane. 4 Porphobilinogen + H2O <=> Hydroxymethylbilane + 4 Ammonia (R00084, EC 2.5.1.61). Catalysed by hydroxymethylbilane synthase: hemC (G6548_14475).
Step 6: Hydroxymethylbilane => Uroporphyrinogen III. Hydroxymethylbilane <=> Uroporphyrinogen III + H2O (R03165, EC 4.2.1.75). Catalysed by uroporphyrinogen-III synthase: G6548_01865.
Step 7: Uroporphyrinogen III => Coproporphyrinogen III. Uroporphyrinogen III <=> Coproporphyrinogen III + 4 CO2 (R03197, EC 4.1.1.37). Catalysed by uroporphyrinogen decarboxylase: G6548_14470.
Step 8: Coproporphyrinogen III => Protoporphyrinogen IX. Coproporphyrinogen III + Oxygen <=> Protoporphyrinogen IX + 2 CO2 + 2 H2O (R03220, EC 1.3.3.3). Catalysed by coproporphyrinogen III oxidase: hemF (G6548_14485).
Step 9: Protoporphyrinogen IX => Protoporphyrin. Reaction R03222 or R09489 or R12605.
Step 10: Protoporphyrin => Heme. Protoporphyrin + Fe2+ <=> Heme + 2 H+ (R00310, EC 4.98.1.1). Catalysed by protoporphyrin/coproporphyrin ferrochelatase: G6548_02250.

## Further reactions
- Coproporphyrin III => Fe-coproporphyrin III. Fe-coproporphyrin III + 2 H+ <=> Coproporphyrin III + Fe2+ (R11329, EC 4.99.1.9). Catalysed by protoporphyrin/coproporphyrin ferrochelatase: G6548_02250.
- Glycine => 5-Aminolevulinate. Succinyl-CoA + Glycine <=> 5-Aminolevulinate + CoA + CO2 (R00830, EC 2.3.1.37). Catalysed by 5-aminolevulinate synthase: hemA (G6548_08975).
- Sirohydrochlorin => Siroheme. Siroheme + 2 H+ <=> Fe2+ + Sirohydrochlorin (R02864, EC 4.99.1.4). Catalysed by uroporphyrin-III C-methyltransferase / precorrin-2 dehydrogenase / sirohydrochlorin ferrochelatase: cobA.
- Cob(I)yrinate a,c diamide => Adenosyl cobyrinate a,c diamide. Cob(I)yrinate a,c diamide + ATP <=> Adenosyl cobyrinate a,c diamide + Triphosphate (R05220, EC 2.5.1.17). Catalysed by cob(I)alamin adenosyltransferase: G6548_14105; cob(I)alamin adenosyltransferase: cobO.
- Uroporphyrinogen I => Coproporphyrinogen I. Uroporphyrinogen I <=> Coproporphyrinogen I + 4 CO2 (R04972, EC 4.1.1.37). Catalysed by uroporphyrinogen decarboxylase: G6548_14470.
- Heme => Heme O. Heme + H2O + trans,trans-Farnesyl diphosphate <=> Heme O + Diphosphate (R07411, EC 2.5.1.141). Catalysed by heme o synthase: G6548_04665.
- Heme O => Heme A. Heme O + H2O + 2 Acceptor <=> Heme A + 2 Reduced acceptor (R07412, EC 1.17.99.9). Catalysed by heme a synthase: G6548_10455.
- Cob(I)alamin => Cobamide coenzyme. ATP + Cob(I)alamin <=> Triphosphate + Cobamide coenzyme (R01492, EC 2.5.1.17). Catalysed by cob(I)alamin adenosyltransferase: G6548_14105; cob(I)alamin adenosyltransferase: cobO.
- Cobinamide => Adenosyl cobinamide. ATP + Cobinamide <=> Triphosphate + Adenosyl cobinamide (R07268, EC 2.5.1.17). Catalysed by cob(I)alamin adenosyltransferase: G6548_14105; cob(I)alamin adenosyltransferase: cobO.

## Modules complete in this genome
- Cobalamin biosynthesis, cobyrinate a,c-diamide => cobalamin (M00122)
- Cobalamin biosynthesis, aerobic, uroporphyrinogen III => precorrin 2 => cobyrinate a,c-diamide (M00925)
